Tricarboxylic acid cycle in Geopseudomonas guangdongensis

Class: Carbohydrate metabolism. Proteins placed by automatic annotation (unreviewed entries).

Sub-pathway: succinate from succinyl-CoA (ligase route)
Step 1 of 1: succinate--CoA ligase (ADP-forming) (EC 6.2.1.5); succinate--CoA ligase (GDP-forming) (EC 6.2.1.4). Genes: sucD (SAMN05216580_2421, A0A1H2HMW9), sucC (SAMN05216580_2420, A0A1H2HN52)
  succinate + ATP + CoA = succinyl-CoA + ADP + phosphate [RHEA:17661]
  GTP + succinate + CoA = succinyl-CoA + GDP + phosphate [RHEA:22120]

Sub-pathway: fumarate from succinate (eukaryal route)
Step 1 of 1: succinate dehydrogenase (EC 1.3.5.1). Genes: SAMN05216580_2414 (A0A1H2HMX6)
  a quinone + succinate = fumarate + a quinol [RHEA:40523]

Sub-pathway: (S)-malate from fumarate
Step 1 of 1: fumarate hydratase (EC 4.2.1.2). Genes: fumC (SAMN05216580_2987, A0A1H2IGD2)
  (S)-malate = fumarate + H2O [RHEA:12460]

Sub-pathway: oxaloacetate from (S)-malate (quinone route)
Step 1 of 1: malate dehydrogenase (quinone) (EC 1.1.5.4). Genes: mqo (SAMN05216580_0217, A0A1H2E1S1)
  (S)-malate + a quinone = a quinol + oxaloacetate [RHEA:46012]

Sub-pathway: isocitrate from oxaloacetate
Step 1 of 2: citrate synthase (unknown stereospecificity) (EC 2.3.3.16); citrate (Si)-synthase (EC 2.3.3.1). Genes: SAMN05216580_2411 (A0A1H2HNA6)
  oxaloacetate + acetyl-CoA + H2O = citrate + CoA + H(+) [RHEA:16845]
Step 1 of 2: citrate synthase (unknown stereospecificity) (EC 2.3.3.16); citrate (Si)-synthase (EC 2.3.3.1); 2-methylcitrate synthase (EC 2.3.3.5). Genes: SAMN05216580_2942 (A0A1H2IE73)
  oxaloacetate + acetyl-CoA + H2O = citrate + CoA + H(+) [RHEA:16845]
  propanoyl-CoA + oxaloacetate + H2O = (2S,3S)-2-methylcitrate + CoA + H(+) [RHEA:23780]
Step 2 of 2: aconitate hydratase (EC 4.2.1.3); 2-methylisocitrate dehydratase (EC 4.2.1.99). Genes: SAMN05216580_2399 (A0A1H2HLR0), SAMN05216580_2460 (A0A1H2HQ49)
  citrate = D-threo-isocitrate [RHEA:10336]
  (2S,3R)-3-hydroxybutane-1,2,3-tricarboxylate = 2-methyl-cis-aconitate + H2O [RHEA:17941]

Not placed at a step:
Other members. Genes: SAMN05216580_2413 (A0A1H2HMP6)
